Organism: Zoysia japonica

Inferred computationally, by protein orthology, from the curated rice pathway; names of forms and residue numbers follow that pathway's proteins.

Steps in order:

Reaction 1: dihydroxyacetone phosphate <=> D-glyceraldehyde 3-phosphate [plastid]
DHAP -> GA3P
Location: plastid stroma
Catalyst: Homologues of triosephosphate isomerase (LOC_OS09G36450.1), triose-phosphate isomerase activity (EC 5.3.1.1)
Where:
  DHAP = glycerone phosphate(2-)
  GA3P = D-glyceraldehyde 3-phosphate(2-)
  Homologues of triosephosphate isomerase (LOC_OS09G36450.1) = any of Zjn_sc00122.1.g00400.1.sm.mkhc, Zjn_sc00011.1.g04360.1.sm.mkhc, Zjn_sc00050.1.g00880.1.sm.mkhc, Zjn_sc00005.1.g05870.1.sm.mkhc
Next: step 2

Reaction 2: D-glyceraldehyde 3-phosphate + NADP+ + orthophosphate <=> 1,3-bisphospho-D-glycerate + NADPH + H+ [plastid]
GA3P + NADP+ + Pi -> 1,3-Bisphospho-D-glycerate + NADPH + H+
Location: plastid stroma
Catalyst: GAPDH complex, glyceraldehyde-3-phosphate dehydrogenase (NADP+) (phosphorylating) activity (EC 1.2.1.13)
Where:
  1,3-Bisphospho-D-glycerate = 3-phosphonato-D-glyceroyl phosphate(4-)
  GAPDH complex = complex of 2 Ghost homologue of GAPA (LOC_OS04G38600.1), 2 Homologues of GAPB (LOC_Os03g03720)
  Homologues of GAPB (LOC_Os03g03720) = any of Zjn_sc00058.1.g00930.1.am.mk, Zjn_sc00002.1.g15810.1.am.mk, Zjn_sc00006.1.g01560.1.sm.mk

Participating genes (7): Zjn_sc00002.1.g15810.1.am.mk, Zjn_sc00005.1.g05870.1.sm.mkhc, Zjn_sc00006.1.g01560.1.sm.mk, Zjn_sc00011.1.g04360.1.sm.mkhc, Zjn_sc00050.1.g00880.1.sm.mkhc, Zjn_sc00058.1.g00930.1.am.mk, Zjn_sc00122.1.g00400.1.sm.mkhc

These steps make up the pathway: Plastid glycolysis
Plant Reactome R-ZJA-1119424; GO: glycolytic process (GO:0006096)

Parent pathway: Carbohydrate metabolism